Organism: Actinoplanes utahensis. Proteins placed by automatic annotation (unreviewed entries).

Sub-pathway: (S)-malate from fumarate
Step 1 of 1: fumarate hydratase (EC 4.2.1.2). Genes: aspA (MB27_39055, A0A0A6WXN6)
  (S)-malate = fumarate + H2O [RHEA:12460]

Sub-pathway: isocitrate from oxaloacetate
Step 1 of 2: citrate synthase (unknown stereospecificity) (EC 2.3.3.16); citrate (Si)-synthase (EC 2.3.3.1). Genes: MB27_27890 (A0A0A6UHP0)
  oxaloacetate + acetyl-CoA + H2O = citrate + CoA + H(+) [RHEA:16845]
Step 2 of 2: aconitate hydratase (EC 4.2.1.3). Genes: acnA (MB27_00375, A0A0A6UY49)
  citrate = D-threo-isocitrate [RHEA:10336]

Sub-pathway: succinyl-CoA from 2-oxoglutarate (dehydrogenase route)
Step 1 of 1: dihydrolipoyllysine-residue succinyltransferase (EC 2.3.1.61); oxoglutarate dehydrogenase (succinyl-transferring) (EC 1.2.4.2). Genes: kgd (MB27_13165, A0A0A6UPR8)
  N(6)-[(R)-dihydrolipoyl]-L-lysyl-[protein] + succinyl-CoA = N(6)-[(R)-S(8)-succinyldihydrolipoyl]-L-lysyl-[protein] + CoA [RHEA:15213]
  N(6)-[(R)-lipoyl]-L-lysyl-[protein] + 2-oxoglutarate + H(+) = N(6)-[(R)-S(8)-succinyldihydrolipoyl]-L-lysyl-[protein] + CO2 [RHEA:12188]

Sub-pathway: succinate from succinyl-CoA (ligase route)
Step 1 of 1: succinate--CoA ligase (ADP-forming) (EC 6.2.1.5); succinate--CoA ligase (GDP-forming) (EC 6.2.1.4). Genes: sucC (MB27_02870, A0A0A6USA5), sucD (MB27_02865, A0A0A6UX68)
  succinate + ATP + CoA = succinyl-CoA + ADP + phosphate [RHEA:17661]
  GTP + succinate + CoA = succinyl-CoA + GDP + phosphate [RHEA:22120]

Not placed at a step:
Other members. Genes: MB27_24570 (A0A0A6UGC2), MB27_03780 (A0A0A6URJ8), MB27_03785 (A0A0A6UTN9), MB27_04385 (A0A0A6XEE0)

Pathway: tricarboxylic acid cycle (carbohydrate metabolism) in Actinoplanes utahensis.
